Organism: Panicum hallii
Source: MapMan bin assignment (PLAZA 5.0)

Catalytic component NAA20 (1):
Pahal.9G126100

Auxiliary component NAA25 (1):
Pahal.3G328600

MapMan bin: Protein modification > acetylation > NatB N-terminal acetylase complex
Identifier: 18.2.2
Parent bin: Protein modification > acetylation
Child terms with annotated genes: Protein modification > acetylation > NatB N-terminal acetylase complex > catalytic component NAA20 (1); Protein modification > acetylation > NatB N-terminal acetylase complex > auxiliary component NAA25 (1)
